MapMan bin: Photosynthesis > photorespiration > glycine decarboxylase complex > glycine dehydrogenase component P-protein
Species: Punica granatum
Database: MapMan bin assignment (PLAZA 5.0)
Identifier: 1.3.4.1
Parent bin: Photosynthesis > photorespiration > glycine decarboxylase complex

Genes assigned to this bin (1):
- PGR031G0611
